Lipid metabolism > phytosterol biosynthesis > plant sterol pathway > delta7-sterol C-5 desaturase
Oryza sativa ssp. indica, MapMan bin assignment (PLAZA 5.0)

Identifier: 5.5.1.5
Parent bin: Lipid metabolism > phytosterol biosynthesis > plant sterol pathway

Genes assigned to this bin (1):
- OsR498G0100119100.01
